Thiamine diphosphate biosynthesis in candidate division MSBL1 archaeon SCGC-AAA259O05

Class: Cofactor biosynthesis. Proteins placed by automatic annotation (unreviewed entries).

Member: tRNA uracil 4-sulfurtransferase (EC 2.8.1.4). Genes: thiI (AKJ41_01455, A0A133V4W1)
  [ThiI sulfur-carrier protein]-S-sulfanyl-L-cysteine + a uridine in tRNA + 2 reduced [2Fe-2S]-[ferredoxin] + ATP + H(+) = [ThiI sulfur-carrier protein]-L-cysteine + a 4-thiouridine in tRNA + 2 oxidized [2Fe-2S]-[ferredoxin] + AMP + diphosphate [RHEA:24176]
  [ThiS sulfur-carrier protein]-C-terminal Gly-Gly-AMP + S-sulfanyl-L-cysteinyl-[cysteine desulfurase] + AH2 = [ThiS sulfur-carrier protein]-C-terminal-Gly-aminoethanethioate + L-cysteinyl-[cysteine desulfurase] + A + AMP + 2 H(+) [RHEA:43340]
Member: sulfide-dependent adenosine diphosphate thiazole synthase (EC 2.4.2.59). Genes: thi4 (AKJ41_01200, A0A133V508), thi4 (AKJ41_00430, A0A133V5L4)
  hydrogen sulfide + glycine + NAD(+) = ADP-5-ethyl-4-methylthiazole-2-carboxylate + nicotinamide + 3 H2O + H(+) [RHEA:55704]
